ketogenesis in Saccharina japonica
Subsystem of sjapgem S.japonica carotenoid curated, a genome-scale metabolic model of Saccharina japonica. It holds 4 reactions and 16 genes.

reaction | equation | compartment | EC | gene rule | PMID
3-HYDROXYBUTYRATE-DEHYDROGENASE-RXN: 3-hydroxybutyrate dehydrogenase | NAD+ + (R)-3-hydroxybutanoate ⇌ H+ + acetoacetate + NADH | cytosol | - | (SJ20291) or (SJ20292) or (SJ21312) or (SJ05275) or (SJ05274) or (SJ05277) or (SJ05276) or (SJ10028) or (SJ21322) or (SJ06127) | -
ACETYL-COA-ACETYLTRANSFER-RXN: acetyl-CoA acetyltransferase | 2 acetyl-CoA ⇌ acetoacetyl-CoA + coenzyme A | cytosol | - | (SJ14898) or (SJ09371) or (SJ21818) | -
HYDROXYMETHYLGLUTARYL-COA-SYNTHASE-RXN: hydroxymethyl glutaryl-CoA synthase | acetoacetyl-CoA + acetyl-CoA + H2O ⇌ H+ + coenzyme A + (S)-3-hydroxy-3-methylglutaryl-CoA | cytosol | - | (SJ11593) or (SJ06617) | -
HYDROXYMETHYLGLUTARYL-COA-LYASE-RXN: hydroxymethylglutaryl-CoA lyase | (S)-3-hydroxy-3-methylglutaryl-CoA → acetoacetate + acetyl-CoA | cytosol | - | SJ21564 | -